DTTP biosynthesis in Kocuria subflava

Class: Pyrimidine metabolism. Proteins placed by automatic annotation (unreviewed entries).

Member: thymidylate synthase (EC 2.1.1.45). Genes: thyA (GTW58_05975, A0A846TM18)
  dUMP + (6R)-5,10-methylene-5,6,7,8-tetrahydrofolate = 7,8-dihydrofolate + dTMP [RHEA:12104]
